A KEGG organism pathway
Organism: Turicibacter sanguinis (Prokaryotes > Bacteria > other Bacillota > Turicibacter)
Projected from a reference pathway through KEGG orthologs, so not all of it need apply to this organism.

Genes:
- secY (HLK68_05660): preprotein translocase subunit SecY [K03076]
- secE (HLK68_05490): preprotein translocase subunit SecE [K03073]
- secG (HLK68_07000): preprotein translocase subunit SecG [K03075]
- yajC (HLK68_00285): preprotein translocase subunit YajC [K03210]
- yidC (HLK68_03770): membrane protein insertase YidC [K03217]
- yidC (HLK68_03775): membrane protein insertase YidC [K03217]
- secA (HLK68_02815): preprotein translocase subunit SecA [K03070; EC 7.4.2.8]
- ffh (HLK68_13935): signal recognition particle protein [K03106; EC 3.6.5.4]
- ftsY (HLK68_13945): signal recognition particle-docking protein FtsY [K03110]
- lepB (HLK68_10760): signal peptidase I [K03100; EC 3.4.21.89]
- lepB (HLK68_13825): signal peptidase I [K03100; EC 3.4.21.89]
- lspA (HLK68_13375): signal peptidase II [K03101; EC 3.4.23.36]

Name of this pathway: Protein export - Turicibacter sanguinis
KEGG pathway tsg03060
Class: Genetic Information Processing > Folding, sorting and degradation

The protein export is the active transport of proteins from the cytoplasm to the exterior of the cell, or to the periplasmic compartment in Gram-negative bacteria. The sec dependent pathway is the general protein export system that transports newly synthesized proteins into or across the cell membrane. The translocation channel is formed from a conserved trimeric membrane protein complex, called the Sec61/SecY complex. The twin-arginine translocation (Tat) pathway is another protein transport system that transports folded proteins in bacteria, archaea, and chloroplasts. Many Tat systems comprise three functionally different membrane proteins, TatA, TatB, and TatC, but TatA and TatE seem to have overlapping functions, with TatA having by far the more important role.
